Pathway: Lysine biosynthesis - Tuanshanicoccus yangjingiae
KEGG pathway tya00300
Organism: Tuanshanicoccus yangjingiae (Prokaryotes > Bacteria > Bacilli > Tuanshanicoccus)
Derived from the reference map by orthology, which does not show that the pathway is active here.
Only part of this genome's gene assignments is listed here.
Class: Metabolism > Amino acid metabolism

Reactions
- N-Acetyl-L-2-amino-6-oxopimelate => N6-Acetyl-LL-2,6-diaminoheptanedioate. N6-Acetyl-LL-2,6-diaminoheptanedioate + 2-Oxoglutarate <=> N-Acetyl-L-2-amino-6-oxopimelate + L-Glutamate (R04467, EC 2.6.1.-). Catalysed by aminotransferase: JDW14_09610.
- meso-2,6-Diaminoheptanedioate => L-Lysine. meso-2,6-Diaminoheptanedioate <=> L-Lysine + CO2 (R00451, EC 4.1.1.20). Catalysed by diaminopimelate decarboxylase: lysA (JDW14_04390).
- L-2-Amino-6-oxoheptanedioate <=> meso-2,6-Diaminoheptanedioate. meso-2,6-Diaminoheptanedioate + NADP+ + H2O <=> L-2-Amino-6-oxoheptanedioate + Ammonia + NADPH + H+ (R02755, EC 1.4.1.16). Catalysed by diaminopimelate dehydrogenase: JDW14_02080.
- UDP-N-acetylmuramoyl-L-alanyl-gamma-D-glutamyl-meso-2,6-diaminopimelate => UDP-N-acetylmuramoyl-L-alanyl-D-glutamyl-6-carboxy-L-lysyl-D-alanyl-D-alanine. ATP + UDP-N-acetylmuramoyl-L-alanyl-gamma-D-glutamyl-meso-2,6-diaminopimelate + D-Alanyl-D-alanine <=> ADP + Orthophosphate + UDP-N-acetylmuramoyl-L-alanyl-D-glutamyl-6-carboxy-L-lysyl-D-alanyl-D-alanine (R04617, EC 6.3.2.10). Catalysed by UDP-N-acetylmuramoyl-tripeptide--D-alanyl-D-alanine ligase: JDW14_02595.

Modules complete in this genome
- Lysine biosynthesis, DAP dehydrogenase pathway, aspartate => lysine (M00526)
